Organism: Musa acuminata
Source: PlantRegMap
Method: promoter scan with the factor's binding motif, no further support

Genes with the motif in their promoter (417):
GSMUA_Achr10G00530_001, GSMUA_Achr10G00760_001, GSMUA_Achr10G01390_001, GSMUA_Achr10G01490_001, GSMUA_Achr10G01780_001, GSMUA_Achr10G02360_001, GSMUA_Achr10G02530_001, GSMUA_Achr10G04390_001, GSMUA_Achr10G04570_001, GSMUA_Achr10G07190_001, GSMUA_Achr10G09280_001, GSMUA_Achr10G12890_001, GSMUA_Achr10G13420_001, GSMUA_Achr10G13980_001, GSMUA_Achr10G15550_001, GSMUA_Achr10G16422_001, GSMUA_Achr10G16830_001, GSMUA_Achr10G18630_001, GSMUA_Achr10G19640_001, GSMUA_Achr10G20940_001, GSMUA_Achr10G21280_001, GSMUA_Achr10G21310_001, GSMUA_Achr10G22530_001, GSMUA_Achr10G25560_001, GSMUA_Achr10G25570_001,
GSMUA_Achr10G26420_001, GSMUA_Achr10G27620_001, GSMUA_Achr10G29330_001, GSMUA_Achr10G29820_001, GSMUA_Achr10G29950_001, GSMUA_Achr10G30500_001, GSMUA_Achr11G01440_001, GSMUA_Achr11G01460_001, GSMUA_Achr11G05070_001, GSMUA_Achr11G06040_001, GSMUA_Achr11G07180_001, GSMUA_Achr11G08480_001, GSMUA_Achr11G08920_001, GSMUA_Achr11G10020_001, GSMUA_Achr11G11250_001, GSMUA_Achr11G11260_001, GSMUA_Achr11G11740_001, GSMUA_Achr11G12210_001, GSMUA_Achr11G12500_001, GSMUA_Achr11G13900_001, GSMUA_Achr11G14040_001, GSMUA_Achr11G14360_001, GSMUA_Achr11G15150_001, GSMUA_Achr11G15560_001, GSMUA_Achr11G18990_001,
GSMUA_Achr11G19250_001, GSMUA_Achr11G20930_001, GSMUA_Achr11G21180_001, GSMUA_Achr11G21220_001, GSMUA_Achr11G21860_001, GSMUA_Achr11G22020_001, GSMUA_Achr11G22790_001, GSMUA_Achr11G22930_001, GSMUA_Achr11G23390_001, GSMUA_Achr11G23780_001, GSMUA_Achr11G24640_001, GSMUA_Achr11G25090_001, GSMUA_Achr11G26070_001, GSMUA_Achr11G26200_001, GSMUA_Achr1G00240_001, GSMUA_Achr1G00460_001, GSMUA_Achr1G00770_001, GSMUA_Achr1G00850_001, GSMUA_Achr1G01890_001, GSMUA_Achr1G02070_001, GSMUA_Achr1G03410_001, GSMUA_Achr1G03560_001, GSMUA_Achr1G04750_001, GSMUA_Achr1G04940_001, GSMUA_Achr1G05040_001,
GSMUA_Achr1G05090_001, GSMUA_Achr1G05840_001, GSMUA_Achr1G06010_001, GSMUA_Achr1G07510_001, GSMUA_Achr1G08980_001, GSMUA_Achr1G10250_001, GSMUA_Achr1G12770_001, GSMUA_Achr1G12780_001, GSMUA_Achr1G13170_001, GSMUA_Achr1G13680_001, GSMUA_Achr1G13880_001, GSMUA_Achr1G14150_001, GSMUA_Achr1G14540_001, GSMUA_Achr1G15550_001, GSMUA_Achr1G15880_001, GSMUA_Achr1G17360_001, GSMUA_Achr1G18000_001, GSMUA_Achr1G19180_001, GSMUA_Achr1G21920_001, GSMUA_Achr1G23790_001, GSMUA_Achr1G23940_001, GSMUA_Achr1G24080_001, GSMUA_Achr1G24120_001, GSMUA_Achr1G25882_001, GSMUA_Achr1G25883_001,
GSMUA_Achr1G25884_001, GSMUA_Achr1G25885_001, GSMUA_Achr1G26460_001, GSMUA_Achr1G27260_001, GSMUA_Achr1G27330_001, GSMUA_Achr2G00040_001, GSMUA_Achr2G00200_001, GSMUA_Achr2G00210_001, GSMUA_Achr2G00630_001, GSMUA_Achr2G02260_001, GSMUA_Achr2G03470_001, GSMUA_Achr2G04120_001, GSMUA_Achr2G04230_001, GSMUA_Achr2G04620_001, GSMUA_Achr2G04640_001, GSMUA_Achr2G05600_001, GSMUA_Achr2G05860_001, GSMUA_Achr2G05970_001, GSMUA_Achr2G05980_001, GSMUA_Achr2G08950_001, GSMUA_Achr2G09020_001, GSMUA_Achr2G09310_001, GSMUA_Achr2G09900_001, GSMUA_Achr2G11070_001, GSMUA_Achr2G11530_001,
GSMUA_Achr2G15760_001, GSMUA_Achr2G15770_001, GSMUA_Achr2G17530_001, GSMUA_Achr2G20800_001, GSMUA_Achr2G21222_001, GSMUA_Achr2G21223_001, GSMUA_Achr2G22230_001, GSMUA_Achr2G22330_001, GSMUA_Achr3G00270_001, GSMUA_Achr3G00280_001, GSMUA_Achr3G00620_001, GSMUA_Achr3G01910_001, GSMUA_Achr3G01920_001, GSMUA_Achr3G03650_001, GSMUA_Achr3G04430_001, GSMUA_Achr3G05580_001, GSMUA_Achr3G06170_001, GSMUA_Achr3G06310_001, GSMUA_Achr3G06500_001, GSMUA_Achr3G07190_001, GSMUA_Achr3G07670_001, GSMUA_Achr3G08610_001, GSMUA_Achr3G08740_001, GSMUA_Achr3G09340_001, GSMUA_Achr3G09620_001,
GSMUA_Achr3G12720_001, GSMUA_Achr3G12940_001, GSMUA_Achr3G13270_001, GSMUA_Achr3G14190_001, GSMUA_Achr3G14650_001, GSMUA_Achr3G14880_001, GSMUA_Achr3G15180_001, GSMUA_Achr3G15440_001, GSMUA_Achr3G15490_001, GSMUA_Achr3G15540_001, GSMUA_Achr3G18990_001, GSMUA_Achr3G19640_001, GSMUA_Achr3G20430_001, GSMUA_Achr3G20640_001, GSMUA_Achr3G21900_001, GSMUA_Achr3G21920_001, GSMUA_Achr3G22740_001, GSMUA_Achr3G23280_001, GSMUA_Achr3G23960_001, GSMUA_Achr3G24000_001, GSMUA_Achr3G25390_001, GSMUA_Achr3G27090_001, GSMUA_Achr3G27120_001, GSMUA_Achr3G28470_001, GSMUA_Achr3G29640_001,
GSMUA_Achr3G29650_001, GSMUA_Achr3G29820_001, GSMUA_Achr3G30550_001, GSMUA_Achr3G31080_001, GSMUA_Achr3G31912_001, GSMUA_Achr3G32240_001, GSMUA_Achr3G32250_001, GSMUA_Achr4G00650_001, GSMUA_Achr4G04210_001, GSMUA_Achr4G06090_001, GSMUA_Achr4G06710_001, GSMUA_Achr4G07150_001, GSMUA_Achr4G08110_001, GSMUA_Achr4G11750_001, GSMUA_Achr4G12590_001, GSMUA_Achr4G14240_001, GSMUA_Achr4G15330_001, GSMUA_Achr4G15460_001, GSMUA_Achr4G20140_001, GSMUA_Achr4G21020_001, GSMUA_Achr4G21200_001, GSMUA_Achr4G22510_001, GSMUA_Achr4G26070_001, GSMUA_Achr4G28900_001, GSMUA_Achr4G29750_001,
GSMUA_Achr4G29950_001, GSMUA_Achr4G31760_001, GSMUA_Achr4G32190_001, GSMUA_Achr4G33380_001, GSMUA_Achr4G33390_001, GSMUA_Achr5G00250_001, GSMUA_Achr5G01050_001, GSMUA_Achr5G01140_001, GSMUA_Achr5G03290_001, GSMUA_Achr5G03530_001, GSMUA_Achr5G04790_001, GSMUA_Achr5G05810_001, GSMUA_Achr5G05870_001, GSMUA_Achr5G06070_001, GSMUA_Achr5G06460_001, GSMUA_Achr5G06490_001, GSMUA_Achr5G07050_001, GSMUA_Achr5G07580_001, GSMUA_Achr5G07590_001, GSMUA_Achr5G07660_001, GSMUA_Achr5G08240_001, GSMUA_Achr5G08250_001, GSMUA_Achr5G08500_001, GSMUA_Achr5G08970_001, GSMUA_Achr5G09030_001,
GSMUA_Achr5G12830_001, GSMUA_Achr5G14420_001, GSMUA_Achr5G14660_001, GSMUA_Achr5G15880_001, GSMUA_Achr5G16060_001, GSMUA_Achr5G19190_001, GSMUA_Achr5G19350_001, GSMUA_Achr5G20010_001, GSMUA_Achr5G20020_001, GSMUA_Achr5G20720_001, GSMUA_Achr5G21050_001, GSMUA_Achr5G21080_001, GSMUA_Achr5G21310_001, GSMUA_Achr5G24470_001, GSMUA_Achr5G25880_001, GSMUA_Achr5G26190_001, GSMUA_Achr5G26440_001, GSMUA_Achr5G27170_001, GSMUA_Achr5G27570_001, GSMUA_Achr5G27800_001, GSMUA_Achr5G29380_001, GSMUA_Achr6G00240_001, GSMUA_Achr6G01180_001, GSMUA_Achr6G01830_001, GSMUA_Achr6G02310_001,
GSMUA_Achr6G02410_001, GSMUA_Achr6G03000_001, GSMUA_Achr6G03910_001, GSMUA_Achr6G04150_001, GSMUA_Achr6G05260_001, GSMUA_Achr6G06110_001, GSMUA_Achr6G07320_001, GSMUA_Achr6G08170_001, GSMUA_Achr6G08350_001, GSMUA_Achr6G08650_001, GSMUA_Achr6G11070_001, GSMUA_Achr6G11360_001, GSMUA_Achr6G13130_001, GSMUA_Achr6G15090_001, GSMUA_Achr6G15910_001, GSMUA_Achr6G17140_001, GSMUA_Achr6G18020_001, GSMUA_Achr6G18060_001, GSMUA_Achr6G18070_001, GSMUA_Achr6G18720_001, GSMUA_Achr6G18800_001, GSMUA_Achr6G19050_001, GSMUA_Achr6G20560_001, GSMUA_Achr6G21410_001, GSMUA_Achr6G23350_001,
GSMUA_Achr6G25750_001, GSMUA_Achr6G25960_001, GSMUA_Achr6G26060_001, GSMUA_Achr6G27020_001, GSMUA_Achr6G27550_001, GSMUA_Achr6G29020_001, GSMUA_Achr6G29040_001, GSMUA_Achr6G31900_001, GSMUA_Achr6G32240_001, GSMUA_Achr6G32650_001, GSMUA_Achr6G32660_001, GSMUA_Achr6G32670_001, GSMUA_Achr6G35050_001, GSMUA_Achr6G36810_001, GSMUA_Achr7G01780_001, GSMUA_Achr7G02920_001, GSMUA_Achr7G03390_001, GSMUA_Achr7G05810_001, GSMUA_Achr7G07330_001, GSMUA_Achr7G09460_001, GSMUA_Achr7G09680_001, GSMUA_Achr7G12840_001, GSMUA_Achr7G12900_001, GSMUA_Achr7G13470_001, GSMUA_Achr7G13490_001,
GSMUA_Achr7G13560_001, GSMUA_Achr7G13630_001, GSMUA_Achr7G14090_001, GSMUA_Achr7G14350_001, GSMUA_Achr7G16580_001, GSMUA_Achr7G16970_001, GSMUA_Achr7G17500_001, GSMUA_Achr7G20300_001, GSMUA_Achr7G22230_001, GSMUA_Achr7G22310_001, GSMUA_Achr7G22560_001, GSMUA_Achr7G23210_001, GSMUA_Achr7G23690_001, GSMUA_Achr7G24020_001, GSMUA_Achr7G24800_001, GSMUA_Achr7G25160_001, GSMUA_Achr7G26300_001, GSMUA_Achr8G00480_001, GSMUA_Achr8G02390_001, GSMUA_Achr8G02710_001, GSMUA_Achr8G03170_001, GSMUA_Achr8G03630_001, GSMUA_Achr8G04050_001, GSMUA_Achr8G04510_001, GSMUA_Achr8G04610_001,
GSMUA_Achr8G07950_001, GSMUA_Achr8G08130_001, GSMUA_Achr8G08620_001, GSMUA_Achr8G09700_001, GSMUA_Achr8G10390_001, GSMUA_Achr8G11230_001, GSMUA_Achr8G11780_001, GSMUA_Achr8G13360_001, GSMUA_Achr8G13570_001, GSMUA_Achr8G14030_001, GSMUA_Achr8G14780_001, GSMUA_Achr8G15010_001, GSMUA_Achr8G17220_001, GSMUA_Achr8G18110_001, GSMUA_Achr8G18670_001, GSMUA_Achr8G19140_001, GSMUA_Achr8G21130_001, GSMUA_Achr8G21570_001, GSMUA_Achr8G21770_001, GSMUA_Achr8G23320_001, GSMUA_Achr8G24110_001, GSMUA_Achr8G24140_001, GSMUA_Achr8G24410_001, GSMUA_Achr8G25400_001, GSMUA_Achr8G27310_001,
GSMUA_Achr8G27400_001, GSMUA_Achr8G28190_001, GSMUA_Achr8G29660_001, GSMUA_Achr8G29770_001, GSMUA_Achr8G31590_001, GSMUA_Achr8G31600_001, GSMUA_Achr8G32140_001, GSMUA_Achr8G33040_001, GSMUA_Achr8G34070_001, GSMUA_Achr8G34080_001, GSMUA_Achr9G00420_001, GSMUA_Achr9G02330_001, GSMUA_Achr9G02720_001, GSMUA_Achr9G03920_001, GSMUA_Achr9G04780_001, GSMUA_Achr9G05090_001, GSMUA_Achr9G05230_001, GSMUA_Achr9G06820_001, GSMUA_Achr9G08170_001, GSMUA_Achr9G09240_001, GSMUA_Achr9G10030_001, GSMUA_Achr9G10970_001, GSMUA_Achr9G12850_001, GSMUA_Achr9G12890_001, GSMUA_Achr9G13720_001,
GSMUA_Achr9G14340_001, GSMUA_Achr9G15100_001, GSMUA_Achr9G16340_001, GSMUA_Achr9G17180_001, GSMUA_Achr9G18690_001, GSMUA_Achr9G19520_001, GSMUA_Achr9G19710_001, GSMUA_Achr9G20980_001, GSMUA_Achr9G20990_001, GSMUA_Achr9G27180_001, GSMUA_Achr9G27650_001, GSMUA_Achr9G28150_001, GSMUA_Achr9G28470_001, GSMUA_Achr9G28480_001, GSMUA_Achr9G30100_001, GSMUA_Achr9G30400_001, GSMUA_AchrUn_randomG01290_001, GSMUA_AchrUn_randomG02460_001, GSMUA_AchrUn_randomG02630_001, GSMUA_AchrUn_randomG02650_001, GSMUA_AchrUn_randomG05090_001, GSMUA_AchrUn_randomG07530_001, GSMUA_AchrUn_randomG11250_001, GSMUA_AchrUn_randomG11260_001, GSMUA_AchrUn_randomG13470_001,
GSMUA_AchrUn_randomG13820_001, GSMUA_AchrUn_randomG13970_001, GSMUA_AchrUn_randomG15550_001, GSMUA_AchrUn_randomG16510_001, GSMUA_AchrUn_randomG17270_001, GSMUA_AchrUn_randomG17760_001, GSMUA_AchrUn_randomG18230_001, GSMUA_AchrUn_randomG20060_001, GSMUA_AchrUn_randomG20230_001, GSMUA_AchrUn_randomG20650_001, GSMUA_AchrUn_randomG20652_001, GSMUA_AchrUn_randomG20653_001, GSMUA_AchrUn_randomG21070_001, GSMUA_AchrUn_randomG21430_001, GSMUA_AchrUn_randomG23160_001, GSMUA_AchrUn_randomG24330_001, GSMUA_AchrUn_randomG24640_001

Regulon: GSMUA_Achr11G14570_001 targets
